Adenosylcobalamin biosynthesis in Neptuniibacter caesariensis

Class: Cofactor biosynthesis. Proteins placed by automatic annotation (unreviewed entries).

Sub-pathway: cob(II)yrinate a,c-diamide from sirohydrochlorin (anaerobic route)
Step 6 of 10: cobalt-precorrin-5B (C(1))-methyltransferase (EC 2.1.1.195). Genes: cbiD (MED92_14838, A0A7U8GTH3)
  Co-precorrin-5B + S-adenosyl-L-methionine = Co-precorrin-6A + S-adenosyl-L-homocysteine [RHEA:26285]

Sub-pathway: adenosylcobalamin from cob(II)yrinate a,c-diamide
Step 2 of 7: corrinoid adenosyltransferase (EC 2.5.1.17). Genes: MED92_14848 (A0A7U8C674), MED92_01719 (A0A7U8GSB4)
  2 cob(II)alamin + reduced [electron-transfer flavoprotein] + 2 ATP = 2 adenosylcob(III)alamin + 2 triphosphate + oxidized [electron-transfer flavoprotein] + 3 H(+) [RHEA:28671]
  2 cob(II)yrinate a,c diamide + reduced [electron-transfer flavoprotein] + 2 ATP = 2 adenosylcob(III)yrinate a,c-diamide + 2 triphosphate + oxidized [electron-transfer flavoprotein] + 3 H(+) [RHEA:11528]
Step 5 of 7: adenosylcobinamide-phosphate guanylyltransferase (EC 2.7.7.62); adenosylcobinamide kinase (EC 2.7.1.156). Genes: MED92_01694 (A0A7U8C407)
  adenosylcob(III)inamide phosphate + GTP + H(+) = adenosylcob(III)inamide-GDP + diphosphate [RHEA:22712]
  adenosylcob(III)inamide + ATP = adenosylcob(III)inamide phosphate + ADP + H(+) [RHEA:15769]
  adenosylcob(III)inamide + GTP = adenosylcob(III)inamide phosphate + GDP + H(+) [RHEA:15765]
Step 7 of 7: adenosylcobinamide-GDP ribazoletransferase (EC 2.7.8.26). Genes: cobS (MED92_12276, A0A7U8C1P0)
  alpha-ribazole 5'-phosphate + adenosylcob(III)inamide-GDP = adenosylcob(III)alamin 5'-phosphate + GMP + H(+) [RHEA:23560]
  alpha-ribazole + adenosylcob(III)inamide-GDP = adenosylcob(III)alamin + GMP + H(+) [RHEA:16049]

Sub-pathway: precorrin-2 from uroporphyrinogen III
Step 1 of 1: uroporphyrinogen-III C-methyltransferase (EC 2.1.1.107); precorrin-2 dehydrogenase (EC 1.3.1.76); sirohydrochlorin ferrochelatase (EC 4.99.1.4). Genes: cysG (MED92_15448, A0A7U8C6F8)
  uroporphyrinogen III + 2 S-adenosyl-L-methionine = precorrin-2 + 2 S-adenosyl-L-homocysteine + H(+) [RHEA:32459]
  precorrin-2 + NAD(+) = sirohydrochlorin + NADH + 2 H(+) [RHEA:15613]
  siroheme + 2 H(+) = sirohydrochlorin + Fe(2+) [RHEA:24360]

Not placed at a step:
Other members. Genes: cobQ (MED92_14788, A0A7U8C665), cobD (MED92_14783, A0A7U8C6A9), MED92_14818 (A0A7U8C8Y1), MED92_14803 (A0A7U8C9G1), MED92_14833 (A0A7U8GSB5), MED92_14828 (A0A7U8GTD6), MED92_14808 (A0A7U8GTI1), MED92_14823 (A0A7U8GTN0)
